Histidine biosynthesis in Renibacterium salmoninarum ATCC 33209

Genome GCF_000018885.1 (Actinomycetota); 9 of 11 orthologous groups present.

- PrsA, Phosphoribosylpyrophosphate synthetase (COG0462; EC 2.7.6.1): RSAL33209_RS13150 (WP_012246354.1, 326 aa)
  D-ribose 5-phosphate + ATP = 5-phospho-alpha-D-ribose 1-diphosphate + AMP + H(+)
- HisG, ATP phosphoribosyltransferase (COG0040; EC 2.4.2.17): RSAL33209_RS10350 (WP_041684680.1, 280 aa)
  1-(5-phospho-beta-D-ribosyl)-ATP + diphosphate = 5-phospho-alpha-D-ribose 1-diphosphate + ATP
- HisI2, Phosphoribosyl-ATP pyrophosphohydrolase (COG0140; EC 3.6.1.31): RSAL33209_RS10355 (WP_041685596.1, 87 aa)
  1-(5-phospho-beta-D-ribosyl)-ATP + H2O = 1-(5-phospho-beta-D-ribosyl)-5'-AMP + diphosphate + H(+)
- HisI1, Phosphoribosyl-AMP cyclohydrolase (COG0139; EC 3.5.4.19): RSAL33209_RS10335 (WP_012245731.1, 132 aa)
  1-(5-phospho-beta-D-ribosyl)-5'-AMP + H2O = 1-(5-phospho-beta-D-ribosyl)-5-[(5-phospho-beta-D-ribosylamino)methylideneamino]imidazole-4-carboxamide
- HisA, Phosphoribosylformimino-5-aminoimidazole carboxamide ribonucleotide (ProFAR) isomerase (COG0106; EC 5.3.1.16): RSAL33209_RS03150 (WP_012244185.1, 244 aa)
  1-(5-phospho-beta-D-ribosyl)-5-[(5-phospho-beta-D-ribosylamino)methylideneamino]imidazole-4-carboxamide = 5-[(5-phospho-1-deoxy-D-ribulos-1-ylimino)methylamino]-1-(5-phospho-beta-D-ribosyl)imidazole-4-carboxamide
- HisF, Imidazole glycerol-phosphate, synthase subunit (COG0107; EC 4.3.2.10): RSAL33209_RS10345 (WP_012245734.1, 256 aa)
  5-[(5-phospho-1-deoxy-D-ribulos-1-ylimino)methylamino]-1-(5-phospho-beta-D-ribosyl)imidazole-4-carboxamide + L-glutamine = D-erythro-1-(imidazol-4-yl)glycerol 3-phosphate + 5-amino-1-(5-phospho-beta-D-ribosyl)imidazole-4-carboxamide + L-glutamate + H(+)
- HisH, Imidazole glycerol-phosphate synthase, glutamine amidotransferase subunit (COG0118; EC 4.3.2.10): RSAL33209_RS03145 (WP_233494262.1, 218 aa)
  5-[(5-phospho-1-deoxy-D-ribulos-1-ylimino)methylamino]-1-(5-phospho-beta-D-ribosyl)imidazole-4-carboxamide + L-glutamine = D-erythro-1-(imidazol-4-yl)glycerol 3-phosphate + 5-amino-1-(5-phospho-beta-D-ribosyl)imidazole-4-carboxamide + L-glutamate + H(+)
- HisB2, Imidazole glycerol-phosphate dehydratase (COG0131; EC 4.2.1.19): RSAL33209_RS03140 (WP_012244182.1, 200 aa)
  D-erythro-1-(imidazol-4-yl)glycerol 3-phosphate = 3-(imidazol-4-yl)-2-oxopropyl phosphate + H2O
- HisD, Histidinol dehydrogenase (COG0141; EC 1.1.1.23): RSAL33209_RS10965 (WP_080503812.1, 425 aa)
  L-histidinol + 2 NAD(+) + H2O = L-histidine + 2 NADH + 3 H(+)
Not found in this genome: HisB1/GmhB (COG0241), HIS2 (COG1387)
